AGORA2 Bacillus vallismortis DV1 F 3: Glutathione metabolism
Organism: Bacillus vallismortis DV1 F 3
5 reactions and 6 genes.

reaction | equation | compartment | EC | gene rule | PMID
AMPTASECG: Alanyl Aminopeptidase (Cys-Gly) | L-cysteinylglycine + H2O -> L-cysteine + Glycine | cytosol | 3.4.11.1, 3.4.11.2, 3.4.11.23, 3.4.13.-, 3.4.13.18 | g.23549.CDS.3153 or g.23549.CDS.2251 or g.23549.CDS.511 | -
OPAHir: 5-Oxoproline Amidohydrolase (ATP-Hydrolysing) (Ir) | 5-oxoprolinate + ATP + 2 H2O -> ADP + L-glutamate + H+ + phosphate | cytosol | 3.5.2.9 | g.23549.CDS.955 | -
5GLUP5T1: (5-Glutamyl)-peptide:amino-acid 5-glutamyltransferase | L-3-Cyanoalanine + L-glutamate + H+ <-> gamma-Glutamyl-beta-cyanoalanine + H2O | cytosol | 2.3.2.2 | g.23549.CDS.1870 or g.23549.CDS.3532 | -
5GLUP5T2: (5-Glutamyl)-peptide:amino-acid 5-glutamyltransferase | L-3-Cyanoalanine + L-glutamate + 2 H+ -> gamma-Glutamyl-3-aminopropiononitrile + CO2 + H2O | cytosol | 2.3.2.2 | g.23549.CDS.3532 or g.23549.CDS.1870 | -
GGTA: Gamma-glutamyltransferase | L-cysteinylglycine + L-glutamate -> Reduced glutathione + H2O | cytosol | 2.3.2.2 | g.23549.CDS.1870 or g.23549.CDS.3532 | -